Pathway: Biotin metabolism - Duncaniella dubosii
KEGG pathway ddb00780
Organism: Duncaniella dubosii (Prokaryotes > Bacteria > Bacteroidota > Duncaniella)
Genes are placed on KEGG's reference pathway by orthology. The organism may not use every step.
Class: Metabolism > Metabolism of cofactors and vitamins

[Pimeloyl-ACP biosynthesis, BioC-BioH pathway, malonyl-ACP => pimeloyl-ACP (module M00572, partly present)]
(1) Malonyl-[acyl-carrier protein] => Malonyl-[acp] methyl ester. S-Adenosyl-L-methionine + Malonyl-[acyl-carrier protein] <=> S-Adenosyl-L-homocysteine + Malonyl-[acp] methyl ester (R09543, EC 2.1.1.197). Catalysed by malonyl-CoA O-methyltransferase: E7747_04980.
(2) Malonyl-[acp] methyl ester => 3-Ketoglutaryl-[acp] methyl ester. Reaction R10115. No gene is listed for this step.
(3) 3-Ketoglutaryl-[acp] methyl ester => 3-Hydroxyglutaryl-[acp] methyl ester. 3-Ketoglutaryl-[acp] methyl ester + NADPH + H+ <=> 3-Hydroxyglutaryl-[acp] methyl ester + NADP+ (R10116, EC 1.1.1.100). Catalysed by 3-oxoacyl-[acyl-carrier protein] reductase: fabG (E7747_13055).
(4) 3-Hydroxyglutaryl-[acp] methyl ester => Enoylglutaryl-[acp] methyl ester. Reaction R10117. No gene is listed for this step.
(5) Enoylglutaryl-[acp] methyl ester => Glutaryl-[acp] methyl ester. Enoylglutaryl-[acp] methyl ester + NADPH + H+ <=> Glutaryl-[acp] methyl ester + NADP+ (R10118, EC 1.3.1.10). Catalysed by enoyl-[acyl-carrier protein] reductase I: E7747_00905.
(6) Glutaryl-[acp] methyl ester => 3-Ketopimeloyl-[acp] methyl ester. Reaction R10119. No gene is listed for this step.
(7) 3-Ketopimeloyl-[acp] methyl ester => 3-Hydroxypimeloyl-[acp] methyl ester. 3-Ketopimeloyl-[acp] methyl ester + NADPH + H+ <=> 3-Hydroxypimeloyl-[acp] methyl ester + NADP+ (R10120, EC 1.1.1.100). Catalysed by 3-oxoacyl-[acyl-carrier protein] reductase: fabG.
(8) 3-Hydroxypimeloyl-[acp] methyl ester => Enoylpimeloyl-[acp] methyl ester. Reaction R10121. No gene is listed for this step.
(9) Enoylpimeloyl-[acp] methyl ester => Pimeloyl-[acyl-carrier protein] methyl ester. Enoylpimeloyl-[acp] methyl ester + NADPH + H+ <=> Pimeloyl-[acyl-carrier protein] methyl ester + NADP+ (R10122, EC 1.3.1.10). Catalysed by enoyl-[acyl-carrier protein] reductase I: E7747_00905.
(10) Pimeloyl-[acyl-carrier protein] methyl ester => Pimeloyl-[acyl-carrier protein]. Reaction R09725. No gene is listed for this step.

[Biotin biosynthesis, pimeloyl-ACP/CoA => biotin (module M00123, partly present)]
(1) Pimeloyl-[acyl-carrier protein] => 8-Amino-7-oxononanoate. Pimeloyl-[acyl-carrier protein] + L-Alanine <=> 8-Amino-7-oxononanoate + Acyl-carrier protein + CO2 (R10124, EC 2.3.1.47). Catalysed by 8-amino-7-oxononanoate synthase: E7747_04975, E7747_10415.
(2) New starting compound: Pimeloyl-CoA => 8-Amino-7-oxononanoate. Pimeloyl-CoA + L-Alanine <=> 8-Amino-7-oxononanoate + CoA + CO2 (R03210, EC 2.3.1.47). Catalysed by 8-amino-7-oxononanoate synthase: E7747_04975, E7747_10415.
(3) 8-Amino-7-oxononanoate => 7,8-Diaminononanoate. S-Adenosyl-L-methionine + 8-Amino-7-oxononanoate <=> S-Adenosyl-4-methylthio-2-oxobutanoate + 7,8-Diaminononanoate (R03231, EC 2.6.1.62). Catalysed by adenosylmethionine---8-amino-7-oxononanoate aminotransferase: bioA (E7747_04970).
(4) 7,8-Diaminononanoate => Dethiobiotin. ATP + 7,8-Diaminononanoate + CO2 <=> ADP + Orthophosphate + Dethiobiotin (R03182, EC 6.3.3.3). Catalysed by dethiobiotin synthetase: bioD (E7747_04985).
(5) Dethiobiotin => Biotin. Reaction R01078. No gene is listed for this step.

[Further reactions]
- 8-Amino-7-(carboxyamino)nonanoate => Dethiobiotin. 8-Amino-7-(carboxyamino)nonanoate + ATP <=> Dethiobiotin + ADP + Orthophosphate (R12934, EC 6.3.3.3). Catalysed by dethiobiotin synthetase: bioD.
- Biotin => Biotinyl-5'-AMP. ATP + Biotin <=> Diphosphate + Biotinyl-5'-AMP (R01074, EC 6.3.4.15). Catalysed by BirA family transcriptional regulator, biotin operon repressor / biotin---[acetyl-CoA-carboxylase] ligase: E7747_06940.
- Biotinyl-5'-AMP => Holo-[carboxylase]. Biotinyl-5'-AMP + Apo-[carboxylase] <=> AMP + Holo-[carboxylase] (R05145, EC 6.3.4.15). Catalysed by BirA family transcriptional regulator, biotin operon repressor / biotin---[acetyl-CoA-carboxylase] ligase: E7747_06940.
